MapMan bin: Amino acid metabolism > biosynthesis > glutamate family > histidine > phosphoribosyl-formimino-AICAR-phosphate isomerase
Species: Quercus lobata
Database: MapMan bin assignment (PLAZA 5.0)
Identifier: 4.1.1.2.4
Parent bin: Amino acid metabolism > biosynthesis > glutamate family > histidine

Genes assigned to this bin (2):
- QL07p038716
- QL07p038966
